# Chromatin organisation > post-translational histone modification > histone lysine methylation > class-I histone methyltransferase activities > PRC2 histone methylation complex > VRN/FIS/EMF core subcomplexes > component FIE

Organism: Ceratophyllum demersum
Source: MapMan bin assignment (PLAZA 5.0)

Genes assigned to this bin (1):
- CDE05G1308

Identifier: 12.3.3.2.1.1.2
Parent bin: Chromatin organisation > post-translational histone modification > histone lysine methylation > class-I histone methyltransferase activities > PRC2 histone methylation complex > VRN/FIS/EMF core subcomplexes
